MapMan bin: RNA processing > organelle machinery > pre-RNA splicing > mitochondrial RNA splicing > splicing factor (RUG3)
Species: Beta vulgaris subsp. vulgaris
Database: MapMan bin assignment (MapMan store resource 534)
Identifier: 16.6.1.2.14
Parent bin: RNA processing > organelle machinery > pre-RNA splicing > mitochondrial RNA splicing

Genes assigned to this bin (1):
- bv6_132380_ouwf
